Pyrimidine salvage in Rhodothermaceae bacterium RA

Genome GCA_001518995.2 (Other_Bacteria); 9 of 11 orthologous groups present.

- Cdd, Cytidine deaminase (COG0295; EC 3.5.4.5): AWN76_017370 (ARA95194.1, 263 aa)
  (1) cytidine + H2O + H(+) = uridine + NH4(+). (2) 2'-deoxycytidine + H2O + H(+) = 2'-deoxyuridine + NH4(+)
- Upp, Uracil phosphoribosyltransferase (COG0035; EC 2.4.2.9): AWN76_004935 (ARA92578.1, 208 aa)
  UMP + diphosphate = 5-phospho-alpha-D-ribose 1-diphosphate + uracil
- PyrR, Uracil phosphoribosyltransferase (COG2065; EC 2.4.2.9): AWN76_008820 (ARA93253.1, 200 aa)
  UMP + diphosphate = 5-phospho-alpha-D-ribose 1-diphosphate + uracil
- Udk, Uridine kinase (COG0572; EC 2.7.1.48): AWN76_007150 (ARA92959.1, 211 aa)
  (1) uridine + ATP = UMP + ADP + H(+). (2) cytidine + ATP = CMP + ADP + H(+)
- DeoA, Thymidine phosphorylase (COG0213; EC 2.4.2.4): AWN76_010015 (ARA93458.1, 451 aa)
  thymidine + phosphate = 2-deoxy-alpha-D-ribose 1-phosphate + thymine
- NrdB, Ribonucleotide reductase beta subunit (COG0208; EC 1.17.4.1): AWN76_002740 (ARA92198.1, 360 aa)
  a 2'-deoxyribonucleoside 5'-diphosphate + [thioredoxin]-disulfide + H2O = a ribonucleoside 5'-diphosphate + [thioredoxin]-dithiol
- NrdA, Ribonucleotide reductase alpha subunit (COG0209; EC 1.17.4.1): AWN76_002735 (ARA92197.1, 1074 aa), AWN76_013210 (ARA94016.1, 1373 aa)
  a 2'-deoxyribonucleoside 5'-diphosphate + [thioredoxin]-disulfide + H2O = a ribonucleoside 5'-diphosphate + [thioredoxin]-dithiol
- Tdk, Thymidine kinase (COG1435; EC 2.7.1.21): AWN76_009665 (ARA93395.1, 215 aa)
  thymidine + ATP = dTMP + ADP + H(+)
- URH1, Pyrimidine-specific ribonucleoside hydrolase (COG1957; EC 3.2.2.8): AWN76_005375 (ARA92651.1, 308 aa)
  a pyrimidine ribonucleoside + H2O = a pyrimidine nucleobase + D-ribose
Not found in this genome: SsnA (COG0402), Udp (COG2820)
